Pathway: Citrate cycle (TCA cycle) - Sitophilus oryzae (rice weevil)
KEGG pathway soy00020
Organism: Sitophilus oryzae (rice weevil) (Eukaryotes > Animals > Insects > Coleoptera)
Derived from the reference map by orthology, which does not show that the pathway is active here.
Class: Metabolism > Carbohydrate metabolism

[Citrate cycle (TCA cycle, Krebs cycle) (module M00009, complete in this genome)]
1. Acetyl-CoA + Oxaloacetate <=> Citrate. Citrate + CoA <=> Acetyl-CoA + H2O + Oxaloacetate (R00351, EC 2.3.3.1). Catalysed by citrate synthase: kdn (115876349).
2. Citrate <=> Isocitrate. Citrate <=> cis-Aconitate + H2O (R01325, EC 4.2.1.3). Catalysed by aconitate hydratase: 115879127, 115885386. Then: Isocitrate <=> cis-Aconitate + H2O (R01900, EC 4.2.1.3). Catalysed by aconitate hydratase: 115879127, 115885386. Alternatively: Citrate <=> Isocitrate (R01324, EC 4.2.1.3). Catalysed by aconitate hydratase: 115879127, 115885386.
3. Isocitrate => 2-Oxoglutarate. Isocitrate + NADP+ <=> Oxalosuccinate + NADPH + H+ (R01899, EC 1.1.1.42). Catalysed by isocitrate dehydrogenase: Idh (115875575), 115891589. Then: Oxalosuccinate <=> 2-Oxoglutarate + CO2 (R00268, EC 1.1.1.42). Catalysed by isocitrate dehydrogenase: Idh, 115891589. Alternatively: Isocitrate + NADP+ <=> 2-Oxoglutarate + CO2 + NADPH + H+ (R00267, EC 1.1.1.42). Catalysed by isocitrate dehydrogenase: Idh, 115891589. Alternatively: Isocitrate + NAD+ <=> 2-Oxoglutarate + CO2 + NADH + H+ (R00709, EC 1.1.1.41). Catalysed by isocitrate dehydrogenase (NAD+): Idh3b (115881893), Idh3a (115882329), 115887127, 115889504.
4. 2-Oxoglutarate + Enzyme N6-(lipoyl)lysine => [Dihydrolipoyllysine-residue succinyltransferase] S-succinyldihydrolipoyllysine. 2-Oxoglutarate + Thiamin diphosphate <=> 3-Carboxy-1-hydroxypropyl-ThPP + CO2 (R00621, EC 1.2.4.2). Catalysed by 2-oxoglutarate dehydrogenase E1 component: 115876360, 115876361, Nc73EF (115879536). Then: 3-Carboxy-1-hydroxypropyl-ThPP + Enzyme N6-(lipoyl)lysine <=> [Dihydrolipoyllysine-residue succinyltransferase] S-succinyldihydrolipoyllysine + Thiamin diphosphate (R03316, EC 1.2.4.2). Catalysed by 2-oxoglutarate dehydrogenase E1 component: 115876360, 115876361, Nc73EF. Alternatively: 2-Oxoglutarate + Enzyme N6-(lipoyl)lysine <=> [Dihydrolipoyllysine-residue succinyltransferase] S-succinyldihydrolipoyllysine + CO2 (R01700, EC 1.2.4.2). Catalysed by 2-oxoglutarate dehydrogenase E1 component: 115876360, 115876361, Nc73EF.
5. [Dihydrolipoyllysine-residue succinyltransferase] S-succinyldihydrolipoyllysine <=> Succinyl-CoA + Enzyme N6-(dihydrolipoyl)lysine. Succinyl-CoA + Enzyme N6-(dihydrolipoyl)lysine <=> CoA + [Dihydrolipoyllysine-residue succinyltransferase] S-succinyldihydrolipoyllysine (R02570, EC 2.3.1.61). Catalysed by 2-oxoglutarate dehydrogenase E2 component (dihydrolipoamide succinyltransferase): 115889327.
6. Enzyme N6-(dihydrolipoyl)lysine <=> Enzyme N6-(lipoyl)lysine. Enzyme N6-(dihydrolipoyl)lysine + NAD+ <=> Enzyme N6-(lipoyl)lysine + NADH + H+ (R07618, EC 1.8.1.4). Catalysed by dihydrolipoyl dehydrogenase: 115877763.
7. Succinyl-CoA <=> Succinate. GTP + Succinate + CoA <=> GDP + Orthophosphate + Succinyl-CoA (R00432, EC 6.2.1.4). Catalysed by succinyl-CoA synthetase alpha subunit: 115876190, Scsalpha1 (115882150); succinyl-CoA synthetase beta subunit: ScsbetaG (115876897), ScsbetaA (115880677). Alternatively: ITP + Succinate + CoA <=> IDP + Orthophosphate + Succinyl-CoA (R00727, EC 6.2.1.4). Catalysed by succinyl-CoA synthetase alpha subunit: 115876190, Scsalpha1; succinyl-CoA synthetase beta subunit: ScsbetaG, ScsbetaA.
8. Succinate <=> Fumarate. Quinone + Succinate <=> Hydroquinone + Fumarate (R02164, EC 1.3.5.1). Catalysed by succinate dehydrogenase (ubiquinone) flavoprotein subunit: SdhA (115879162), 115888989; succinate dehydrogenase (ubiquinone) iron-sulfur subunit: 115876443, SdhB (115888285); succinate dehydrogenase (ubiquinone) cytochrome b560 subunit: 115880829; succinate dehydrogenase (ubiquinone) membrane anchor subunit: SdhD (115887994).
9. Fumarate <=> (S)-Malate. (S)-Malate <=> Fumarate + H2O (R01082, EC 4.2.1.2). Catalysed by fumarate hydratase, class II: 115876274, 115876294.
10. (S)-Malate <=> Oxaloacetate. (S)-Malate + NAD+ <=> Oxaloacetate + NADH + H+ (R00342, EC 1.1.1.37). Catalysed by malate dehydrogenase: Mdh1 (115891764); malate dehydrogenase: 115874544, Mdh2 (115876058), 115877691, 115886577, 115889789, 115891644.

[Pyruvate oxidation, pyruvate => acetyl-CoA (module M00307, complete in this genome)]
1. Pyruvate + Thiamin diphosphate => 2-(alpha-Hydroxyethyl)thiamine diphosphate. Pyruvate + Thiamin diphosphate <=> 2-(alpha-Hydroxyethyl)thiamine diphosphate + CO2 (R00014, EC 1.2.4.1). Catalysed by pyruvate dehydrogenase E1 component subunit alpha: 115875728, 115883724; pyruvate dehydrogenase E1 component subunit beta: 115874741, 115889617.
2. 2-(alpha-Hydroxyethyl)thiamine diphosphate + Enzyme N6-(lipoyl)lysine <=> [Dihydrolipoyllysine-residue acetyltransferase] S-acetyldihydrolipoyllysine + Thiamin diphosphate (R03270, EC 1.2.4.1). Catalysed by pyruvate dehydrogenase E1 component subunit alpha: 115875728, 115883724; pyruvate dehydrogenase E1 component subunit beta: 115874741, 115889617.
3. [Dihydrolipoyllysine-residue acetyltransferase] S-acetyldihydrolipoyllysine <=> Acetyl-CoA + Enzyme N6-(dihydrolipoyl)lysine. Acetyl-CoA + Enzyme N6-(dihydrolipoyl)lysine <=> CoA + [Dihydrolipoyllysine-residue acetyltransferase] S-acetyldihydrolipoyllysine (R02569, EC 2.3.1.12). Catalysed by pyruvate dehydrogenase E2 component (dihydrolipoyllysine-residue acetyltransferase): muc (115879491).
- Alternative to steps 1-3: Pyruvate => Acetyl-CoA. Pyruvate + CoA + NAD+ <=> Acetyl-CoA + CO2 + NADH + H+ (R00209, EC 1.2.1.104). Catalysed by pyruvate dehydrogenase E1 component subunit alpha: 115875728, 115883724; pyruvate dehydrogenase E1 component subunit beta: 115874741, 115889617; dihydrolipoyl dehydrogenase: 115877763; pyruvate dehydrogenase E2 component (dihydrolipoyllysine-residue acetyltransferase): muc.
4. Enzyme N6-(dihydrolipoyl)lysine <=> Enzyme N6-(lipoyl)lysine. Reaction R07618 (115877763), as in step 6 of module M00009.

[Further reactions]
- Acetyl-CoA + Oxaloacetate <=> Citrate. ATP + Citrate + CoA <=> ADP + Orthophosphate + Acetyl-CoA + Oxaloacetate (R00352, EC 2.3.3.8). Catalysed by ATP citrate (pro-S)-lyase: 115883184.
- Oxaloacetate => Phosphoenolpyruvate. GTP + Oxaloacetate <=> GDP + Phosphoenolpyruvate + CO2 (R00431, EC 4.1.1.32). Catalysed by phosphoenolpyruvate carboxykinase (GTP): 115881205.
- Oxaloacetate => Phosphoenolpyruvate. ITP + Oxaloacetate <=> IDP + Phosphoenolpyruvate + CO2 (R00726, EC 4.1.1.32). Catalysed by phosphoenolpyruvate carboxykinase (GTP): 115881205.
- Pyruvate => Oxaloacetate. ATP + Pyruvate + HCO3- <=> ADP + Orthophosphate + Oxaloacetate (R00344, EC 6.4.1.1). Catalysed by pyruvate carboxylase: 115878399.

[Modules complete in this genome]
- Citrate cycle, first carbon oxidation, oxaloacetate => 2-oxoglutarate (M00010)
- Citrate cycle, second carbon oxidation, 2-oxoglutarate => oxaloacetate (M00011)
- Gluconeogenesis, oxaloacetate => fructose-6P (M00003)
- Citrate cycle (TCA cycle, Krebs cycle) (M00009)
- Pyruvate oxidation, pyruvate => acetyl-CoA (M00307)
